# Protein modification > phosphorylation > TKL protein kinase superfamily > URK kinase families > protein kinase (URK-1)

Organism: Petunia axillaris
Source: MapMan bin assignment (PLAZA 5.0)

Genes assigned to this bin (2):
- Peaxi162Scf00016g01945
- Peaxi162Scf00429g00012

Identifier: 18.4.1.29.1
Parent bin: Protein modification > phosphorylation > TKL protein kinase superfamily > URK kinase families
